L-histidine biosynthesis in Acetomicrobium hydrogeniformans ATCC BAA-1850

Class: Amino-acid biosynthesis. Proteins placed by automatic annotation (unreviewed entries).

Sub-pathway: L-histidine from 5-phospho-alpha-D-ribose 1-diphosphate
Step 1 of 9: ATP phosphoribosyltransferase (EC 2.4.2.17). Genes: HMPREF1705_03181 (A0A0T5XC92)
  1-(5-phospho-beta-D-ribosyl)-ATP + diphosphate = 5-phospho-alpha-D-ribose 1-diphosphate + ATP [RHEA:18473]
Step 3 of 9: phosphoribosyl-AMP cyclohydrolase (EC 3.5.4.19); phosphoribosyl-ATP diphosphatase (EC 3.6.1.31). Genes: hisI (HMPREF1705_03175, A0A0T5XC26)
  1-(5-phospho-beta-D-ribosyl)-5'-AMP + H2O = 1-(5-phospho-beta-D-ribosyl)-5-[(5-phospho-beta-D-ribosylamino)methylideneamino]imidazole-4-carboxamide [RHEA:20049]
  1-(5-phospho-beta-D-ribosyl)-ATP + H2O = 1-(5-phospho-beta-D-ribosyl)-5'-AMP + diphosphate + H(+) [RHEA:22828]
Step 4 of 9: 1-(5-phosphoribosyl)-5-[(5-phosphoribosylamino)methylideneamino]imidazole-4-carboxamide isomerase (EC 5.3.1.16). Genes: hisA (HMPREF1705_03177, A0A0T5XDD0)
  1-(5-phospho-beta-D-ribosyl)-5-[(5-phospho-beta-D-ribosylamino)methylideneamino]imidazole-4-carboxamide = 5-[(5-phospho-1-deoxy-D-ribulos-1-ylimino)methylamino]-1-(5-phospho-beta-D-ribosyl)imidazole-4-carboxamide [RHEA:15469]
Step 5 of 9: imidazole glycerol-phosphate synthase (EC 4.3.2.10). Genes: hisF (HMPREF1705_03176, A0A0T5XC35)
  5-[(5-phospho-1-deoxy-D-ribulos-1-ylimino)methylamino]-1-(5-phospho-beta-D-ribosyl)imidazole-4-carboxamide + L-glutamine = D-erythro-1-(imidazol-4-yl)glycerol 3-phosphate + 5-amino-1-(5-phospho-beta-D-ribosyl)imidazole-4-carboxamide + L-glutamate + H(+) [RHEA:24793]
Step 5 of 9: imidazole glycerol-phosphate synthase (EC 4.3.2.10); glutaminase (EC 3.5.1.2). Genes: HMPREF1705_03179 (A0A0T5XC40)
  5-[(5-phospho-1-deoxy-D-ribulos-1-ylimino)methylamino]-1-(5-phospho-beta-D-ribosyl)imidazole-4-carboxamide + L-glutamine = D-erythro-1-(imidazol-4-yl)glycerol 3-phosphate + 5-amino-1-(5-phospho-beta-D-ribosyl)imidazole-4-carboxamide + L-glutamate + H(+) [RHEA:24793]
  L-glutamine + H2O = L-glutamate + NH4(+) [RHEA:15889]
Step 6 of 9: imidazoleglycerol-phosphate dehydratase (EC 4.2.1.19). Genes: hisB (HMPREF1705_03180, A0A0T5XC43)
  D-erythro-1-(imidazol-4-yl)glycerol 3-phosphate = 3-(imidazol-4-yl)-2-oxopropyl phosphate + H2O [RHEA:11040]
Step 7 of 9: histidinol-phosphate transaminase (EC 2.6.1.9). Genes: hisC (HMPREF1705_03377, A0A0T5XCZ0)
  L-histidinol phosphate + 2-oxoglutarate = 3-(imidazol-4-yl)-2-oxopropyl phosphate + L-glutamate [RHEA:23744]
